Organism: Halomonas binhaiensis. Proteins placed by automatic annotation (unreviewed entries).

Sub-pathway: glutaryl-CoA from L-lysine
Step 6 of 6: dihydrolipoyllysine-residue succinyltransferase (EC 2.3.1.61). Genes: odhB (E4T21_05600, A0A5C1NFM9)
  N(6)-[(R)-dihydrolipoyl]-L-lysyl-[protein] + succinyl-CoA = N(6)-[(R)-S(8)-succinyldihydrolipoyl]-L-lysyl-[protein] + CoA [RHEA:15213]

Pathway: L-lysine degradation via saccharopine pathway (amino-acid degradation) in Halomonas binhaiensis.
